L-valine biosynthesis in Streptococcus sanguinis SK36

Class: Amino-acid biosynthesis. Proteins placed by automatic annotation (unreviewed entries).

Sub-pathway: L-valine from pyruvate
Step 1 of 4: acetolactate synthase (EC 2.2.1.6). Genes: ilvN (SSA_1969, A3CQ87), ilvB (SSA_1970, A3CQ88)
  2 pyruvate + H(+) = (2S)-2-acetolactate + CO2 [RHEA:25249]
Step 4 of 4: branched-chain-amino-acid transaminase (EC 2.6.1.42). Genes: ilvE (SSA_1225, A3CN74)
  L-isoleucine + 2-oxoglutarate = (S)-3-methyl-2-oxopentanoate + L-glutamate [RHEA:24801]
  L-valine + 2-oxoglutarate = 3-methyl-2-oxobutanoate + L-glutamate [RHEA:24813]
  L-leucine + 2-oxoglutarate = 4-methyl-2-oxopentanoate + L-glutamate [RHEA:18321]
